Riboflavin/FAD biosynthesis in Thermovibrio ammonificans HB-1

Genome GCF_000185805.1 (Aquificota); 7 of 12 orthologous groups present.

- ribA, GTP cyclohydrolase II (COG0807; EC 3.5.4.25): THEAM_RS00690 (WP_269667528.1, 434 aa)
- RibD1, Diaminohydroxyphosphoribosylaminopyrimidine deaminase (COG0117; EC 3.5.4.26): THEAM_RS05850 (WP_013537916.1, 371 aa)
- RibD2, 5-amino-6-(5-phosphoribosylamino)uracil reductase (COG1985; EC 1.1.1.193): THEAM_RS02330 (WP_013537210.1, 220 aa), THEAM_RS05850 (WP_013537916.1, 371 aa)
- RibB, 3,4-dihydroxy-2-butanone 4-phosphate synthase (COG0108; EC 4.1.99.12): THEAM_RS00690 (WP_269667528.1, 434 aa)
- RibE, 6,7-dimethyl-8-ribityllumazine synthase (COG0054; EC 2.5.1.78): THEAM_RS04590 (WP_013537663.1, 153 aa)
- RibC, Riboflavin synthase (COG0307; EC 2.5.1.9): THEAM_RS02310 (WP_013537206.1, 213 aa)
- RibF1, FAD synthase (COG0196; EC 2.7.7.2): THEAM_RS06025 (WP_013537946.1, 292 aa)
Not found in this genome: gch3 (COG2429), ArfB (COG1402), RibCA (COG1731), RifK (COG1339), RibL (COG0615)
